# A6IAJ5
Organism: Rattus norvegicus (translated from human by orthology)
Identifier: A6IAJ5

Regulation collected from pathway and interaction resources:
- A0A0G2JSI8 regulates transcription of A6IAJ5 [HTRIdb; PMID 20610535]